RNA degradation - Dickeya dadantii 3937
KEGG pathway ddd03018
Organism: Dickeya dadantii 3937 (Prokaryotes > Bacteria > Enterobacteria > Dickeya)
Projected from a reference pathway through KEGG orthologs, so not all of it need apply to this organism.
Class: Genetic Information Processing > Folding, sorting and degradation

The correct processing, quality control and turnover of cellular RNA molecules are critical to many aspects in the expression of genetic information. In eukaryotes, two major pathways of mRNA decay exist and both pathways are initiated by poly(A) shortening of the mRNA. In the 5' to 3' pathway, this is followed by decapping which then permits the 5' to 3' exonucleolytic degradation of transcripts. In the 3' to 5' pathway, the exosome, a large multisubunit complex, plays a key role. The exosome exists in archaeal cells, too. In bacteria, endoribonuclease E, a key enzyme involved in RNA decay and processing, organizes a protein complex called degradosome. RNase E or R interacts with the phosphate-dependent exoribonuclease polynucleotide phosphorylase, DEAD-box helicases, and additional factors in the RNA-degrading complex.

## Genes
  nudH (Dda3937_03387): nucleotide hydrolase [K08311; EC 3.6.1.-]
  rne (Dda3937_00056): RNase E [K08300; EC 3.1.26.12]
  rhlB (Dda3937_00265): ATP-dependent RNA helicase [K03732; EC 5.6.2.7]
  eno (Dda3937_00198): enolase [K01689; EC 4.2.1.11]
  pnp (Dda3937_02337): polynucleotide phosphorylase/polyadenylase [K00962; EC 2.7.7.8]
  rhlE (Dda3937_04013): Putative ATP-dependent RNA helicase [K11927; EC 5.6.2.7]
  rnr (Dda3937_02609): exoribonuclease R, RNase R [K12573; EC 3.1.13.1]
  deaD (Dda3937_02335): ATP-dependent RNA helicase [K05592; EC 5.6.2.7]
  recQ (Dda3937_00308): ATP-dependent DNA helicase [K03654; EC 5.6.2.4]
  rho (Dda3937_00267): transcription termination factor [K03628]
  pfkA (Dda3937_03867): 6-phosphofructokinase I [K00850; EC 2.7.1.11]
  dnaK (Dda3937_00385): Chaperone protein DnaK [K04043]
  groL (Dda3937_02721): Cpn60 chaperonin GroEL, large subunit of GroESL [K04077; EC 5.6.1.7]
  hfq (Dda3937_00434): RNA chaperone Hfq [K03666]
  ppk (Dda3937_01691): polyphosphate kinase, component of RNA degradosome [K00937; EC 2.7.4.1]
  pcnB (Dda3937_00513): poly(A) polymerase I [K00970; EC 2.7.7.19]
